Organism: Cucumis sativus L.
Source: MapMan bin assignment (PLAZA 5.0)

Protein factor (2):
CsaV3_4G005330 CsaV3_7G000340

MapMan bin: Chromatin organisation > DNA methylation > RNA-directed DNA methylation (RdDM) pathway > non-canonical RdDM pathway
Identifier: 12.5.1.15
Parent bin: Chromatin organisation > DNA methylation > RNA-directed DNA methylation (RdDM) pathway
Child terms with annotated genes: Chromatin organisation > DNA methylation > RNA-directed DNA methylation (RdDM) pathway > non-canonical RdDM pathway > protein factor (NERD) (2)
